A KEGG organism pathway
Organism: Metallosphaera javensis (Prokaryotes > Archaea > Thermoproteota > Metallosphaera)
The steps and any description are KEGG's general ones. This genome's genes are matched to them by orthology.

[Reaction sequence 1 (genes listed for only part of it)]
(1) L-Arginine => Agmatine. Reaction R00566. No gene is listed for this step.
(2) Agmatine => Putrescine. Agmatine + H2O <=> Putrescine + Urea (R01157, EC 3.5.3.11). Catalysed by agmatinase: MjAS7_0505, MjAS7_1239.
(3) New starting compound: S-Adenosyl-L-methionine => S-Adenosylmethioninamine. S-Adenosyl-L-methionine + H+ <=> S-Adenosylmethioninamine + CO2 (R00178, EC 4.1.1.50). Catalysed by S-adenosylmethionine decarboxylase: MjAS7_0236, MjAS7_2760.
(4) S-Adenosylmethioninamine + Putrescine => Spermidine. S-Adenosylmethioninamine + Putrescine <=> 5'-Methylthioadenosine + Spermidine (R01920, EC 2.5.1.16). Catalysed by spermidine synthase: MjAS7_0545.

[Further reactions]
* (S)-1-Pyrroline-5-carboxylate <=> L-Proline. L-Proline + NADP+ <=> (S)-1-Pyrroline-5-carboxylate + NADPH + H+ (R01251, EC 1.5.1.2). Catalysed by pyrroline-5-carboxylate reductase: MjAS7_1832.
* (S)-1-Pyrroline-5-carboxylate <=> L-Proline. L-Proline + NAD+ <=> (S)-1-Pyrroline-5-carboxylate + NADH + H+ (R01248, EC 1.5.1.2). Catalysed by pyrroline-5-carboxylate reductase: MjAS7_1832.
* L-Glutamate 5-semialdehyde => L-Glutamate. L-Glutamate 5-semialdehyde + NADP+ + H2O <=> L-Glutamate + NADPH + H+ (R13148, EC 1.2.1.88). Catalysed by 1-pyrroline-5-carboxylate dehydrogenase: MjAS7_1039.
* Creatinine <=> Creatine. Creatinine + H2O <=> Creatine (R01884, EC 3.5.2.10). Catalysed by creatinine amidohydrolase: MjAS7_2150.
* N-Methylhydantoin <=> N-Carbamoylsarcosine. ATP + N-Methylhydantoin + 2 H2O <=> ADP + Orthophosphate + N-Carbamoylsarcosine (R03187, EC 3.5.2.14). Catalysed by N-methylhydantoinase A: MjAS7_2053; N-methylhydantoinase B: MjAS7_2052.
* L-Glutamate 5-semialdehyde => L-Glutamate. L-Glutamate 5-semialdehyde + NAD+ + H2O <=> L-Glutamate + NADH + H+ (R00245, EC 1.2.1.88). Catalysed by 1-pyrroline-5-carboxylate dehydrogenase: MjAS7_1039.
* (S)-1-Pyrroline-5-carboxylate => L-Glutamate. (S)-1-Pyrroline-5-carboxylate + NAD+ + 2 H2O <=> L-Glutamate + NADH + H+ (R00707, EC 1.2.1.88). Catalysed by 1-pyrroline-5-carboxylate dehydrogenase: MjAS7_1039.
* L-1-Pyrroline-3-hydroxy-5-carboxylate => Hydroxyproline. Hydroxyproline + NAD+ <=> L-1-Pyrroline-3-hydroxy-5-carboxylate + NADH + H+ (R03291, EC 1.5.1.2). Catalysed by pyrroline-5-carboxylate reductase: MjAS7_1832.
* L-1-Pyrroline-3-hydroxy-5-carboxylate => Hydroxyproline. Hydroxyproline + NADP+ <=> L-1-Pyrroline-3-hydroxy-5-carboxylate + NADPH + H+ (R03293, EC 1.5.1.2). Catalysed by pyrroline-5-carboxylate reductase: MjAS7_1832.
* L-4-Hydroxyglutamate semialdehyde => L-erythro-4-Hydroxyglutamate. L-erythro-4-Hydroxyglutamate + NADH + H+ <=> L-4-Hydroxyglutamate semialdehyde + NAD+ + H2O (R05051, EC 1.2.1.88). Catalysed by 1-pyrroline-5-carboxylate dehydrogenase: MjAS7_1039.
* L-erythro-4-Hydroxyglutamate => (4R)-4-Hydroxy-2-oxoglutarate. L-erythro-4-Hydroxyglutamate + 2-Oxoglutarate <=> (4R)-4-Hydroxy-2-oxoglutarate + L-Glutamate (R05052, EC 2.6.1.1). Catalysed by aspartate aminotransferase: MjAS7_2809.
* L-1-Pyrroline-3-hydroxy-5-carboxylate => L-erythro-4-Hydroxyglutamate. L-1-Pyrroline-3-hydroxy-5-carboxylate + NAD+ + 2 H2O <=> L-erythro-4-Hydroxyglutamate + NADH + H+ (R04444, EC 1.2.1.88). Catalysed by 1-pyrroline-5-carboxylate dehydrogenase: MjAS7_1039.
* L-1-Pyrroline-3-hydroxy-5-carboxylate => L-erythro-4-Hydroxyglutamate. L-1-Pyrroline-3-hydroxy-5-carboxylate + NADP+ + 2 H2O <=> L-erythro-4-Hydroxyglutamate + NADPH + H+ (R04445, EC 1.2.1.88). Catalysed by 1-pyrroline-5-carboxylate dehydrogenase: MjAS7_1039.

The pathway described above: Arginine and proline metabolism - Metallosphaera javensis
KEGG pathway mjn00330
Class: Metabolism > Amino acid metabolism
